Phenylacetate degradation in Halarcobacter ebronensis

Class: Aromatic compound metabolism. Proteins placed by automatic annotation (unreviewed entries).

Member: phenylacetate--CoA ligase (EC 6.2.1.30). Genes: CRV07_11210 (A0A4Q0YI35)
  2-phenylacetate + ATP + CoA = phenylacetyl-CoA + AMP + diphosphate [RHEA:20956]
